Glycerophospholipid metabolism in Rhodothermus profundi

Class: Membrane lipid metabolism. Proteins placed by automatic annotation (unreviewed entries).

Member: glycerol-3-phosphate dehydrogenase [NAD(P)(+)] (EC 1.1.1.94); glycerol-3-phosphate dehydrogenase (NAD(+)) (EC 1.1.1.8). Genes: gpsA (SAMN04488087_1073, A0A1M6SFC2)
  sn-glycerol 3-phosphate + NAD(+) = dihydroxyacetone phosphate + NADH + H(+) [RHEA:11092]
  sn-glycerol 3-phosphate + NADP(+) = dihydroxyacetone phosphate + NADPH + H(+) [RHEA:11096]
